Organism: Thermostaphylospora chromogena. Proteins placed by automatic annotation (unreviewed entries).

Other members. Genes: SAMN04489764_1472 (A0A1H1CGV8)

Pathway: glycosylphosphatidylinositol-anchor biosynthesis (glycolipid biosynthesis) in Thermostaphylospora chromogena.
